EMBL GEMs Rhizobium miluonense HAMBI 2971: Glycine and Serine Metabolism
Organism: Rhizobium miluonense HAMBI 2971
11 reactions and 15 genes.
The model file names no subsystems; reactions are grouped by the subsystem or pathway that their identifiers have in BiGG, VMH, KEGG or MetaCyc, so a group may be only a fragment of its pathway.

reaction | equation | compartment | EC | gene rule | PMID
DSERDHr: D-serine dehydrogenase | NADP+ + D-Serine ⇌ 2-Aminomalonate semialdehyde + H+ + NADPH | cytosol | - | WP_092843943.1 | -
LSERDHr: L-serine dehydrogenase | NADP+ + L-Serine ⇌ 2-Aminomalonate semialdehyde + H+ + NADPH | cytosol | 1.1.1.276 | WP_092843943.1 or WP_092854067.1 | -
GLYCK2: Glycerate kinase | ATP + (R)-Glycerate → D-Glycerate 2-phosphate + ADP + H+ | cytosol | 2.7.1.31 | WP_092848703.1 | -
PGCD: Phosphoglycerate dehydrogenase | 3-Phospho-D-glycerate + NAD+ → 3-Phosphohydroxypyruvate + H+ + NADH | cytosol | 1.1.1.95 | WP_092848771.1 or WP_092848832.1 or WP_092854499.1 or WP_092856378.1 | -
PSERT: Phosphoserine transaminase | 3-Phosphohydroxypyruvate + L-Glutamate → 2-Oxoglutarate + O-Phospho-L-serine | cytosol | 2.6.1.52 | WP_092848835.1 | -
PSP_L: Phosphoserine phosphatase (L-serine) | H2O + O-Phospho-L-serine → Phosphate + L-Serine | cytosol | 3.1.3.3 | WP_092855391.1 | -
GHMT2r: Glycine hydroxymethyltransferase, reversible | L-Serine + 5,6,7,8-Tetrahydrofolate ⇌ Glycine + H2O + 5,10-Methylenetetrahydrofolate | cytosol | 2.1.2.1 | WP_092852287.1 | -
GLYAT: Glycine C-acetyltransferase | Acetyl-CoA + Glycine ⇌ L-2-Amino-3-oxobutanoate + CoA | cytosol | 2.3.1.37 | WP_092850992.1 | -
SERD_L: L-serine deaminase | L-Serine → Ammonium + Pyruvate | cytosol | 4.3.1.19 | WP_092850686.1 or WP_092853661.1 or WP_092854953.1 | -
SERD_D: D-serine deaminase | D-Serine → Ammonium + Pyruvate | cytosol | 4.3.1.18 | WP_092854953.1 | -
THRD: L-threonine dehydrogenase | NAD+ + L-Threonine → L-2-Amino-3-oxobutanoate + H+ + NADH | cytosol | 1.1.1.103 | WP_092850990.1 | -

Genes: WP_092843943.1, WP_092852287.1, WP_092850992.1, WP_092848703.1, WP_092854067.1, WP_092848771.1, WP_092848832.1, WP_092854499.1, WP_092856378.1, WP_092848835.1, WP_092855391.1, WP_092854953.1, WP_092850686.1, WP_092853661.1, WP_092850990.1